Isoprenoid biosynthesis in Proteus mirabilis HI4320

Genome GCF_000069965.1 (Gammaproteobacteria); 13 of 18 orthologous groups present.

- GlpA, Glycerol-3-phosphate dehydrogenase (COG0578; EC 1.1.5.3): PMI_RS14485 (WP_004246748.1, 497 aa), PMI_RS17870 (WP_004245405.1, 552 aa)
  a quinone + sn-glycerol 3-phosphate = dihydroxyacetone phosphate + a quinol
- GpsA, Glycerol-3-phosphate dehydrogenase (COG0240; EC 1.1.1.94): PMI_RS01145 (WP_012367522.1, 385 aa), PMI_RS15745 (WP_004246453.1, 337 aa)
  (1) sn-glycerol 3-phosphate + NAD(+) = dihydroxyacetone phosphate + NADH + H(+). (2) sn-glycerol 3-phosphate + NADP(+) = dihydroxyacetone phosphate + NADPH + H(+)
- DAK1, Dihydroxyacetone kinase (COG2376; EC 2.7.1.29;EC 2.7.1.121): PMI_RS05940 (WP_004242899.1, 331 aa), PMI_RS05945 (WP_004242903.1, 203 aa), PMI_RS11885 (WP_004245625.1, 354 aa), PMI_RS11890 (WP_004249430.1, 210 aa)
  dihydroxyacetone + ATP = dihydroxyacetone phosphate + ADP + H(+); dihydroxyacetone + phosphoenolpyruvate = dihydroxyacetone phosphate + pyruvate
- GldA, Glycerol dehydrogenase (COG0371; EC 1.1.1.6): PMI_RS13635 (WP_004245929.1, 367 aa), PMI_RS17885 (WP_004245401.1, 367 aa)
  glycerol + NAD(+) = dihydroxyacetone + NADH + H(+)
- Idi, Isopentenyldiphosphate isomerase (COG1443; EC 5.3.3.2): PMI_RS08725 (WP_004243726.1, 180 aa), PMI_RS13640 (WP_232504892.1, 178 aa)
  isopentenyl diphosphate = dimethylallyl diphosphate
- LldD, Isopentenyl-diphosphate delta-isomerase (COG1304; EC 5.3.3.2): PMI_RS17785 (WP_004245423.1, 397 aa)
  isopentenyl diphosphate = dimethylallyl diphosphate
- Dxr, 1-deoxy-D-xylulose 5-phosphate reductoisomerase (COG0743; EC 1.1.1.267): PMI_RS11265 (WP_012368304.1, 397 aa)
  2-C-methyl-D-erythritol 4-phosphate + NADP(+) = 1-deoxy-D-xylulose 5-phosphate + NADPH + H(+)
- IspA, Geranylgeranyl pyrophosphate synthase (COG0142; EC 2.5.1.10): PMI_RS00455 (WP_004245120.1, 307 aa), PMI_RS16945 (WP_004246252.1, 323 aa)
  isopentenyl diphosphate + (2E)-geranyl diphosphate = (2E,6E)-farnesyl diphosphate + diphosphate
- IspD, 2-C-methyl-D-erythritol 4-phosphate cytidylyltransferase (COG1211; EC 2.7.7.60): PMI_RS11045 (WP_004244352.1, 248 aa)
  2-C-methyl-D-erythritol 4-phosphate + CTP + H(+) = 4-CDP-2-C-methyl-D-erythritol + diphosphate
- IspE, 4-diphosphocytidyl-2-C-methyl-D-erythritol 2-phosphate synthase (COG1947; EC 2.7.1.148): PMI_RS05250 (WP_012367850.1, 291 aa)
  4-CDP-2-C-methyl-D-erythritol + ATP = 4-CDP-2-C-methyl-D-erythritol 2-phosphate + ADP + H(+)
- IspF, 2-C-methyl-D-erythritol 2,4-cyclodiphosphate synthase (COG0245; EC 4.6.1.12): PMI_RS11040 (WP_004248690.1, 160 aa)
  4-CDP-2-C-methyl-D-erythritol 2-phosphate = 2-C-methyl-D-erythritol 2,4-cyclic diphosphate + CMP
- IspG, 4-hydroxy-3-methylbut-2-enyl diphosphate synthase IspG/GcpE (COG0821; EC 1.17.7.1;EC 1.17.7.3): PMI_RS09105 (WP_004243820.1, 373 aa)
  (2E)-4-hydroxy-3-methylbut-2-enyl diphosphate + 2 oxidized [2Fe-2S]-[ferredoxin] + H2O = 2-C-methyl-D-erythritol 2,4-cyclic diphosphate + 2 reduced [2Fe-2S]-[ferredoxin] + H(+); (2E)-4-hydroxy-3-methylbut-2-enyl diphosphate + oxidized [flavodoxin] + H2O + 2 H(+) = 2-C-methyl-D-erythritol 2,4-cyclic diphosphate + reduced [flavodoxin]
- IspH, 4-Hydroxy-3-methylbut-2-enyl diphosphate reductase IspH (COG0761; EC 1.17.7.4): PMI_RS00090 (WP_012367440.1, 317 aa)
  (1) isopentenyl diphosphate + 2 oxidized [2Fe-2S]-[ferredoxin] + H2O = (2E)-4-hydroxy-3-methylbut-2-enyl diphosphate + 2 reduced [2Fe-2S]-[ferredoxin] + 2 H(+). (2) dimethylallyl diphosphate + 2 oxidized [2Fe-2S]-[ferredoxin] + H2O = (2E)-4-hydroxy-3-methylbut-2-enyl diphosphate + 2 reduced [2Fe-2S]-[ferredoxin] + 2 H(+)
Not found in this genome: PksG (COG3425), HMG1 (COG1257), ERG12 (COG1577), ERG8 (COG3890), MVD1 (COG3407)
